# Vesicle trafficking > endocytic trafficking > clathrin-independent machinery > adapter protein (Flotillin)

Organism: Triticum dicoccoides
Source: MapMan bin assignment (PLAZA 5.0)

Genes assigned to this bin (12):
- LOC119280289 (flotillin-like protein 2)
- LOC119297690 (flotillin-like protein 2)
- LOC119305881 (flotillin-like protein 2)
- TRIDC1AG024150
- TRIDC1BG029390
- TRIDC2AG039320
- TRIDC3AG073190
- TRIDC5AG044950
- TRIDC5BG048820
- TRIDC6AG019390
- TRIDC6BG025460
- TRIDC7BG047840

Identifier: 22.4.5.1
Parent bin: Vesicle trafficking > endocytic trafficking > clathrin-independent machinery
